Butanoate metabolism in Klebsiella oxytoca ERR2221287
Subsystem of AGORA2 Klebsiella oxytoca ERR2221287, a genome-scale metabolic model of Klebsiella oxytoca ERR2221287, version 2.01. It holds 9 reactions and 10 genes.
Reactions are grouped by the subsystem they have in other AGORA2 strains.

1. (S)-3-Hydroxybutanoyl-coa[c] 3-epimerase, EC 5.1.2.3
   (S)-3-hydroxybutanoyl-CoA(4-) ⇌ (R)-3-hydroxybutanoyl-CoA(4-)  (cytoplasm)
   Genes: ERR2221287.contigs.RAST.CDS.2623 or ERR2221287.contigs.RAST.CDS.1073

2. Acetyl-CoA:acetoacetyl-CoA transferase, reversible, EC 2.8.3.8
   Acetoacetyl-CoA + Acetate ⇌ Acetoacetate + Acetyl-CoA  (cytoplasm)
   Genes: unknown gene and ERR2221287.contigs.RAST.CDS.1888

3. acetoin dehydrogenase complex, EC 2.3.1.190
   (R)-Acetoin + CoA + NAD+ ⇌ Acetaldehyde + Acetyl-CoA + H+ + NADH  (cytoplasm)

4. Acetyl-CoA:butyrate-CoA transferase, reversible, EC 2.8.3.8
   Acetate + Butanoyl-CoA ⇌ Acetyl-CoA + Butyrate  (cytoplasm)
   Genes: ERR2221287.contigs.RAST.CDS.1888 and unknown gene

5. acetolactate decarboxylase, EC 4.1.1.5
   (S)-2-Acetolactate + H+ → (R)-Acetoin + CO2  (cytoplasm)
   Genes: ERR2221287.contigs.RAST.CDS.4131

6. R R butanediol dehydrogenase, EC 1.1.1.4
   R R 2 3 Butanediol + NAD+ ⇌ (R)-Acetoin + H+ + NADH  (cytoplasm)
   Genes: ERR2221287.contigs.RAST.CDS.4129

7. acyl-CoA dehydrogenase (butanoyl-CoA), EC 1.3.8.1
   crotonoyl-CoA(4-) + H+ + NADH ⇌ Butanoyl-CoA + NAD+  (cytoplasm)
   Genes: ERR2221287.contigs.RAST.CDS.4097 or ERR2221287.contigs.RAST.CDS.726

8. malate decarboxylating oxidoreductase (decarboxylating), EC 1.1.1.83
   D-Malate + NAD+ → CO2 + NADH + Pyruvate  (cytoplasm)
   Genes: ERR2221287.contigs.RAST.CDS.825 and ERR2221287.contigs.RAST.CDS.825

9. succinate-semialdehyde dehydrogenase (NAD), reversible, EC 1.2.1.16, 1.2.1.24
   H2O + NAD+ + Succinic semialdehyde ⇌ 2 H+ + NADH + Succinate  (cytoplasm)
   Genes: ERR2221287.contigs.RAST.CDS.2334 or ERR2221287.contigs.RAST.CDS.5191